Pathway: Drug metabolism - other enzymes - Calonectris borealis (Cory's shearwater)
KEGG pathway cbor00983
Organism: Calonectris borealis (Cory's shearwater) (Eukaryotes > Animals > Birds > other Neoaves)
Derived from the reference map by orthology, which does not show that the pathway is active here.
Only part of this genome's gene assignments is listed here.
Class: Metabolism > Xenobiotics biodegradation and metabolism

## Reactions
  Capecitabine (JAN/USP/INN) => 5'-Deoxy-5-fluorocytidine. Capecitabine + H2O <=> 5'-Deoxy-5-fluorocytidine + 1-Pentanol + CO2 (R08220, EC 3.1.1.1). Catalysed by carboxylesterase 1: 142087303.
  5'-Deoxy-5-fluorocytidine => Doxifluridine (JP19/INN). 5'-Deoxy-5-fluorocytidine + H2O <=> 5'-Deoxy-5-fluorouridine + Ammonia (R08221, EC 3.5.4.5). Catalysed by cytidine deaminase: CDA (142092273).
  Doxifluridine (JP19/INN) => Fluorouracil (JP19/USP/INN). 5'-Deoxy-5-fluorouridine + Orthophosphate <=> 5-FU + 5-Deoxyribose-1-phosphate (R08222, EC 2.4.2.4). Catalysed by thymidine phosphorylase: TYMP (142078073).
  Fluorouracil (JP19/USP/INN) => 5,6-Dihydro-5-fluorouracil. 5-FU + NADPH + H+ <=> 5,6-Dihydro-5-fluorouracil + NADP+ (R08226, EC 1.3.1.2). Catalysed by dihydropyrimidine dehydrogenase (NADP+): DPYD (142084983).
  5,6-Dihydro-5-fluorouracil => alpha-Fluoro-beta-ureidopropionic acid. 5,6-Dihydro-5-fluorouracil + H2O <=> alpha-Fluoro-beta-ureidopropionic acid (R08227, EC 3.5.2.2). Catalysed by dihydropyrimidinase: DPYS (142079828).
  alpha-Fluoro-beta-ureidopropionic acid => alpha-Fluoro-beta-alanine. alpha-Fluoro-beta-ureidopropionic acid + H2O <=> alpha-Fluoro-beta-alanine + CO2 + Ammonia (R08228, EC 3.5.1.6). Catalysed by beta-ureidopropionase: UPB1 (142090261).
  Fluorouracil (JP19/USP/INN) <=> 5-Fluorouridine. 5-FU + alpha-D-Ribose 1-phosphate <=> 5-Fluorouridine + Orthophosphate (R08229, EC 2.4.2.3). Catalysed by uridine phosphorylase: UPP1 (142078993), UPP2 (142083336).
  5-Fluorouridine => 5-Fluorouridine monophosphate. 5-Fluorouridine + ATP <=> 5-Fluorouridine monophosphate + ADP (R08232, EC 2.7.1.48). Catalysed by uridine kinase: 142079979, UCK2 (142085129), UCKL1 (142089811), UCK1 (142091383).
  5-Fluorouridine monophosphate => 5-Fluorouridine diphosphate. ATP + 5-Fluorouridine monophosphate <=> ADP + 5-Fluorouridine diphosphate (R11891, EC 2.7.4.14). Catalysed by UMP-CMP kinase: CMPK1 (142084808).
  5-Fluorouridine diphosphate => 5-Fluorodeoxyuridine diphosphate. 5-Fluorodeoxyuridine diphosphate + Thioredoxin disulfide + H2O <=> 5-Fluorouridine diphosphate + Thioredoxin (R11893, EC 1.17.4.1). Catalysed by ribonucleoside-diphosphate reductase subunit M1: RRM1 (142078014); ribonucleoside-diphosphate reductase subunit M2: RRM2B (142078592), RRM2 (142080142).
  5-Fluorodeoxyuridine diphosphate => 5-Fluorodeoxyuridine triphosphate. ATP + 5-Fluorodeoxyuridine diphosphate <=> ADP + 5-Fluorodeoxyuridine triphosphate (R11895, EC 2.7.4.6). Catalysed by nucleoside-diphosphate kinase: NME6 (142078339), NME4 (142089401), NME7 (142090199), 142090979, 142090980.
  5-Fluorodeoxyuridine triphosphate => 5-Fluorodeoxyuridine monophosphate. 5-Fluorodeoxyuridine triphosphate + H2O <=> 5-Fluorodeoxyuridine monophosphate + Diphosphate (R11896, EC 3.6.1.23). Catalysed by dUTP diphosphatase: DUT (142086710).
  5-Fluorodeoxyuridine monophosphate => 5-Fluorodeoxyuridine diphosphate. ATP + 5-Fluorodeoxyuridine monophosphate <=> ADP + 5-Fluorodeoxyuridine diphosphate (R11892, EC 2.7.4.14). Catalysed by UMP-CMP kinase: CMPK1.
  5-Fluorouridine diphosphate => 5-Fluorouridine triphosphate. ATP + 5-Fluorouridine diphosphate <=> ADP + 5-Fluorouridine triphosphate (R11894, EC 2.7.4.6). Catalysed by nucleoside-diphosphate kinase: NME6, NME4, NME7, 142090979, 142090980.
  Fluorouracil (JP19/USP/INN) <=> Floxuridine (USP/INN). 5-FU + 2-Deoxy-D-ribose 1-phosphate <=> 5-Fluorodeoxyuridine + Orthophosphate (R08230, EC 2.4.2.4). Catalysed by thymidine phosphorylase: TYMP.
  Floxuridine (USP/INN) => 5-Fluorodeoxyuridine monophosphate. 5-Fluorodeoxyuridine + ATP <=> 5-Fluorodeoxyuridine monophosphate + ADP (R08233, EC 2.7.1.21). Catalysed by thymidine kinase: TK2 (142087310), TK1 (142090854).
  Fluorouracil (JP19/USP/INN) => 5-Fluorouridine monophosphate. 5-FU + 5-Phospho-alpha-D-ribose 1-diphosphate <=> 5-Fluorouridine monophosphate + Diphosphate (R08231, EC 2.4.2.10). Catalysed by uridine monophosphate synthetase: UMPS (142083441).
  Mercaptopurine (INN) => 6-Thiourate. 6-Mercaptopurine + 2 H2O + 2 Oxygen <=> 6-Thiourate + 2 Hydrogen peroxide (R08235, EC 1.17.3.2). Catalysed by xanthine dehydrogenase/oxidase: XDH (142080959).
  Mercaptopurine (INN) => 6-Methylmercaptopurine. 6-Mercaptopurine + S-Adenosyl-L-methionine <=> 6-Methylmercaptopurine + S-Adenosyl-L-homocysteine (R08236, EC 2.1.1.67). Catalysed by thiopurine S-methyltransferase: TPMT (142079137).
  6-Methylmercaptopurine => 6-Methylthiopurine 5'-monophosphate ribonucleotide. 6-Methylmercaptopurine + 5-Phospho-alpha-D-ribose 1-diphosphate <=> 6-Methylthiopurine 5'-monophosphate ribonucleotide + Diphosphate (R08238, EC 2.4.2.8). Catalysed by hypoxanthine phosphoribosyltransferase: 142087328, HPRT1 (142087632).
  Mercaptopurine (INN) => 6-Thioinosine-5'-monophosphate. 6-Mercaptopurine + 5-Phospho-alpha-D-ribose 1-diphosphate <=> 6-Thioinosine-5'-monophosphate + Diphosphate (R08237, EC 2.4.2.8). Catalysed by hypoxanthine phosphoribosyltransferase: 142087328, HPRT1.
  6-Thioinosine-5'-monophosphate => 6-Methylthiopurine 5'-monophosphate ribonucleotide. 6-Thioinosine-5'-monophosphate + S-Adenosyl-L-methionine <=> 6-Methylthiopurine 5'-monophosphate ribonucleotide + S-Adenosyl-L-homocysteine (R08239, EC 2.1.1.67). Catalysed by thiopurine S-methyltransferase: TPMT.
  6-Thioinosine-5'-monophosphate => 6-Thioxanthine 5'-monophosphate. 6-Thioinosine-5'-monophosphate + NAD+ + H2O <=> 6-Thioxanthine 5'-monophosphate + NADH + H+ (R08240, EC 1.1.1.205). Catalysed by IMP dehydrogenase: IMPDH1 (142078594), IMPDH2 (142086145).
  6-Thioxanthine 5'-monophosphate => 6-Thioguanosine monophosphate. 6-Thioxanthine 5'-monophosphate + ATP + L-Glutamine + H2O <=> 6-Thioguanosine monophosphate + AMP + Diphosphate + L-Glutamate (R08244, EC 6.3.5.2). Catalysed by GMP synthase (glutamine-hydrolysing): GMPS (142085496).
  6-Thioguanosine monophosphate => 6-Methylthioguanosine monophosphate. 6-Thioguanosine monophosphate + S-Adenosyl-L-methionine <=> 6-Methylthioguanosine monophosphate + S-Adenosyl-L-homocysteine (R08246, EC 2.1.1.67). Catalysed by thiopurine S-methyltransferase: TPMT.
  Tioguanine (INN) => 6-Thioguanosine monophosphate. Thioguanine + 5-Phospho-alpha-D-ribose 1-diphosphate <=> 6-Thioguanosine monophosphate + Diphosphate (R08245, EC 2.4.2.8). Catalysed by hypoxanthine phosphoribosyltransferase: 142087328, HPRT1.
  Isoniazid (JP19/USP/INN) => N-Acetylisoniazid. Acetyl-CoA + Isoniazid <=> CoA + N-Acetylisoniazid (R08248, EC 2.3.1.5). Catalysed by arylamine N-acetyltransferase: 142087262, 142087349, 142087350, 142087351, 142087352.
  N-Acetylisoniazid => Isonicotinic acid + Acetylhydrazine. N-Acetylisoniazid + H2O <=> Acetylhydrazine + Isonicotinic acid (R08249, EC 3.1.1.1). Catalysed by carboxylesterase 1: 142087303.
  Acetylhydrazine => N,N'-Diacetylhydrazine. Acetyl-CoA + Acetylhydrazine <=> CoA + N,N'-Diacetylhydrazine (R08250, EC 2.3.1.5). Catalysed by arylamine N-acetyltransferase: 142087262, 142087349, 142087350, 142087351, 142087352.
  Hydrazine => Acetylhydrazine. Acetyl-CoA + Hydrazine <=> CoA + Acetylhydrazine (R11902, EC 2.3.1.5). Catalysed by arylamine N-acetyltransferase: 142087262, 142087349, 142087350, 142087351, 142087352.
  Hepatotoxins => R-S-Glutathione. Hepatotoxins + Glutathione <=> R-S-Glutathione (R11905, EC 2.5.1.18). Catalysed by glutathione S-transferase: 142080189, 142080190, 142080196, 142080197, MGST2 (142082506), 142084378, MGST3 (142085126), MGST1 (142086730), 142090275, GSTT2B (142090276), 142093101, GSTM4 (142093143).
  Isoniazid (JP19/USP/INN) => Hydrazine + Isonicotinic acid. Isoniazid + H2O <=> Isonicotinic acid + Hydrazine (R08251, EC 3.1.1.1). Catalysed by carboxylesterase 1: 142087303.
  Irinotecan (INN) => SN-38. Irinotecan + H2O <=> SN-38 + 1,4'-Bipiperidine-1'-carboxylic acid (R08255, EC 3.1.1.1). Catalysed by carboxylesterase 1: 142087303.
  SN-38 => SN38 glucuronide. SN-38 + UDP-glucuronate <=> SN38 glucuronide + UDP (R08259, EC 2.4.1.17). Catalysed by glucuronosyltransferase: 142082107, 142083810, 142083863, 142083866.
  SN38 glucuronide => SN-38. SN38 glucuronide + H2O <=> SN-38 + D-Glucuronate (R08260, EC 3.2.1.31). Catalysed by beta-glucuronidase: GUSB (142090622).
  NPC => SN-38. NPC + H2O <=> SN-38 + 4-Amino-1-piperidinecarboxylic acid (R08258, EC 3.1.1.1). Catalysed by carboxylesterase 1: 142087303.
  Isoniazid (JP19/USP/INN) => Isonicotinoyl radical. Isoniazid + Hydrogen peroxide <=> Isonicotinoyl radical + Diimine + 2 H2O (R11906, EC 1.11.2.2). Catalysed by myeloperoxidase: 142090717, 142090790.
